MapMan bin: Cytoskeleton organisation > microtubular network > microtubule Tubulin heterodimer formation > gamma-Tubulin Ring Complex (gamma-TuRC) > component GCP2
Species: Lactuca sativa
Database: MapMan bin assignment (PLAZA 5.0)
Identifier: 20.1.2.1.2
Parent bin: Cytoskeleton organisation > microtubular network > microtubule Tubulin heterodimer formation > gamma-Tubulin Ring Complex (gamma-TuRC)

Genes assigned to this bin (1):
- Lsat_1_v5_gn_2_27601
